Organism: Tarenaya hassleriana
Source: PlantRegMap
Method: promoter motif matches that lie in conserved elements or pass the FunTFBS conservation filter

Targets with a functional binding site (FunTFBS) (370):
LOC104808063, LOC104820361, LOC104813257, LOC104821312, LOC104800742, LOC104812737, LOC104826907, LOC104803077, LOC104824697, LOC104802698, LOC104820363, LOC104816018, LOC104802252, LOC104808134, LOC104822419, LOC104803786, LOC104817316, LOC104800031, LOC104817853, LOC104825298, LOC104802676, LOC104822493, LOC104806112, LOC104824096, LOC104802594,
LOC104816038, LOC104827465, LOC104819427, LOC104826213, LOC104815084, LOC104823905, LOC104812269, LOC104822120, LOC104814268, LOC104798540, LOC104807944, LOC104819171, LOC104824808, LOC104818243, LOC104826214, LOC104806932, LOC104805469, LOC104806600, LOC104814106, LOC104807906, LOC104811183, LOC104804141, LOC104822595, LOC104799035, LOC104827401,
LOC104799164, LOC104798558, LOC104823678, LOC104812416, LOC104818678, LOC104803607, TRNAT-UGU, LOC104826902, LOC104809571, LOC104803140, LOC104822514, LOC104803376, LOC104806832, LOC104820150, LOC104799999, TRNAK-CUU, LOC104805470, LOC104823219, LOC104811615, LOC104800654, LOC104814450, LOC104802457, LOC104807581, LOC104817444, LOC104827077,
LOC104823221, LOC104823578, LOC104825820, TRNAS-CGA, LOC104814918, LOC104814699, LOC104815868, LOC104802806, LOC104812399, LOC104800128, LOC104809973, LOC104819712, LOC104825079, LOC104810080, LOC104818788, LOC104819242, LOC104817664, LOC104824608, LOC104822041, LOC104810317, LOC104802228, LOC104825083, LOC104818120, LOC104805088, LOC104826160,
LOC104814830, LOC104814425, LOC104819699, LOC104816946, LOC104823741, LOC104823244, LOC104800441, LOC104814902, LOC104811074, LOC104824123, LOC104825031, LOC104803831, LOC104818953, LOC104817589, LOC104813483, LOC104806201, LOC104822714, LOC104812911, LOC104811423, LOC104803044, LOC104802529, LOC104818354, LOC104802393, LOC104827282, LOC104798425,
LOC104812403, LOC104808728, LOC104819837, LOC104807342, LOC104815870, LOC104823209, LOC104798512, LOC104817195, LOC104813352, LOC104798681, LOC104807867, LOC104827390, LOC104827164, LOC104818100, LOC104818531, LOC104807894, LOC104804771, LOC104808192, LOC104805500, LOC104804674, LOC104799557, LOC104825032, LOC104822346, LOC104813790, LOC104824523,
LOC104809962, LOC104818285, LOC104805660, LOC104820719, LOC104802866, LOC104805502, LOC104819257, LOC104799367, LOC104824948, LOC104809271, LOC104807175, LOC104804696, LOC104818505, LOC104820211, LOC104802677, LOC104820938, LOC104815960, LOC104814445, LOC104798892, LOC104815871, LOC104822785, LOC104802138, LOC104801983, LOC104820442, LOC104810643,
LOC104813491, LOC104815286, LOC104804545, LOC104809096, LOC104801019, LOC104805368, LOC104824519, LOC104805069, LOC104822698, TRNAH-GUG, LOC104823150, LOC104820189, LOC104813525, LOC104823119, LOC104798582, LOC104812351, LOC104813339, LOC104817721, LOC104823194, LOC104821522, LOC104817933, LOC104806340, LOC104819835, LOC104814232, LOC104827269,
LOC104807341, LOC104815365, LOC104809970, LOC104827050, LOC104807133, LOC104802120, LOC104824571, LOC104803553, LOC104802376, LOC104820155, LOC104827273, LOC104801288, LOC104801718, LOC104817606, LOC104813392, LOC104821006, LOC104820298, LOC104802261, LOC104804908, LOC104812213, LOC104802269, LOC104807012, LOC104822803, LOC104822486, LOC104815979,
LOC104814374, LOC104805651, LOC104816340, TRNAS-UGA, LOC104824882, LOC104803504, LOC104822400, LOC104824995, LOC104802271, LOC104806697, LOC104822364, LOC104821245, LOC104811850, LOC104825961, LOC104818439, LOC104822130, LOC104805341, LOC104808395, LOC104818730, LOC104803061, LOC104802212, LOC104805794, LOC104822781, LOC104811064, LOC104817764,
LOC104819237, LOC104810296, LOC104811378, LOC104815959, LOC104821837, LOC104824406, LOC104826986, LOC104812649, LOC104805981, LOC104818640, LOC104801337, LOC104799475, LOC104825307, LOC104812820, LOC104800836, LOC104800896, LOC104824669, LOC104826447, LOC104819665, LOC104818700, LOC104813669, LOC104818103, LOC104820013, LOC104825703, LOC104802444,
LOC104811284, LOC104801201, LOC104806530, LOC104827262, LOC104812097, LOC104814947, LOC104826630, LOC104824499, LOC104813896, LOC104806226, LOC104827412, LOC104804713, LOC104807789, LOC104821933, LOC104815439, LOC104808324, LOC104811925, LOC104801020, LOC104804379, LOC104798945, LOC104811741, LOC104823064, LOC104804511, LOC104813578, LOC104822501,
LOC104816419, LOC104819306, LOC104821246, LOC104808888, LOC104820299, LOC104809688, LOC104810821, LOC104821607, LOC104814839, LOC104811063, LOC104826159, LOC104821822, LOC104814980, LOC104815886, TRNAM-CAU, LOC104823904, LOC104817071, LOC104812943, LOC104826438, LOC104800798, LOC104810420, LOC104816140, LOC104825466, LOC104801723, LOC104824375,
LOC104811694, LOC104815832, LOC104805917, LOC104822659, LOC104823651, LOC104825308, LOC104824423, LOC104813659, LOC104806766, LOC104804098, LOC104800768, LOC104816122, LOC104817462, LOC104826408, LOC104809612, LOC104814610, LOC104827734, LOC104803317, LOC104814352, LOC104814704, TRNAQ-UUG, LOC104815435, LOC104822889, LOC104824672, LOC104807051,
LOC104820107, LOC104816674, LOC104800297, LOC104822240, LOC104823796, LOC104804554, LOC104816887, LOC104827476, LOC104802959, LOC104823895, LOC104816757, LOC104815109, LOC104820749, LOC104823230, LOC104823893, LOC104814866, LOC104824436, LOC104824545, LOC104810619, LOC104813480

Targets with a motif in a conserved element (974):
LOC104812023, LOC104805953, LOC104800942, LOC104825957, LOC104826003, LOC104798741, LOC104808760, LOC104813156, LOC104800585, LOC104802307, LOC104825809, LOC104813029, LOC104814532, LOC104805080, LOC104814449, LOC104800110, LOC104815574, LOC104819903, LOC104815126, LOC104827698, LOC104798369, LOC104826332, LOC104819874, LOC104813229, LOC104824894,
LOC104821621, LOC104825016, LOC104813141, LOC104816274, LOC104823182, LOC104813431, LOC104811804, LOC104816386, LOC104801866, LOC104820867, LOC104826597, LOC104814335, LOC104813619, LOC104826314, LOC104819724, LOC104817472, LOC104809568, LOC104820748, LOC104802735, LOC104816803, LOC104811287, LOC104804468, LOC104825115, LOC104825672, LOC104801511,
LOC104819804, LOC104825305, LOC104810329, LOC104805949, LOC104809940, LOC104806948, LOC104810929, LOC104818487, LOC104817355, LOC104800992, LOC104807449, LOC104804789, LOC104799848, LOC104808787, LOC104816457, LOC104809453, LOC104802927, LOC104812144, LOC104809791, LOC104813116, LOC104818075, LOC104822078, LOC104816380, LOC104802856, LOC104812765,
LOC104809305, LOC104805277, LOC104802761, LOC104826426, LOC104820110, LOC104818362, LOC104808742, LOC104799691, LOC104822311, LOC104801458, LOC104800098, LOC104798675, LOC104803777, LOC104802967, LOC104803080, LOC104808732, LOC104807835, LOC104819766, LOC104820845, LOC104806422, LOC104825109, LOC104824720, LOC104817356, LOC104799313, LOC104804892,
LOC104820012, LOC104826376, LOC104824539, LOC104825301, LOC104809592, LOC104821383, LOC104800207, LOC104810925, LOC104815384, LOC104821758, LOC104799782, LOC104805189, LOC104799737, LOC104799376, LOC104825805, LOC104814798, LOC104818837, LOC104824599, LOC104815049, LOC104802102, LOC104808023, LOC104809977, LOC104809705, LOC104812077, LOC104819524,
LOC104801450, LOC104812129, LOC104826051, LOC104818422, LOC104808724, LOC104803509, LOC104804218, LOC104802481, LOC104798441, LOC104826226, LOC104813408, LOC104815163, LOC104815572, LOC104811047, LOC104808560, LOC104824709, LOC104807736, LOC104822080, LOC104808234, LOC104802233, LOC104807962, LOC104814612, LOC104812445, LOC104827121, LOC104805711,
LOC104816193, LOC104825042, LOC104825909, LOC104809004, LOC104807274, LOC104811620, LOC104813550, LOC104816151, LOC104816041, LOC104809944, LOC104811490, LOC104811618, LOC104804920, LOC104814147, LOC104817827, LOC104819757, LOC104799310, LOC104827645, LOC104810493, LOC104800979, LOC104814564, LOC104822074, LOC104818820, LOC104810462, LOC104823810,
LOC104819390, LOC104825659, LOC104799813, LOC104809518, LOC104812616, LOC104809072, LOC104802734, LOC104812141, LOC104798690, LOC104803072, LOC104820952, LOC104819858, LOC104801339, LOC104822270, LOC104825448, LOC104827016, LOC104804979, LOC104814090, LOC104805984, LOC104801678, LOC104804183, LOC104825130, LOC104812260, LOC104819771, LOC104812225,
LOC104808233, LOC104813361, LOC104813243, LOC104826989, LOC104814572, LOC104826276, LOC104798691, LOC104822286, LOC104813357, LOC104816217, LOC104807587, LOC104815513, LOC104807838, LOC104801800, LOC104805534, LOC104821234, TRNAV-AAC, LOC104826564, LOC104825729, LOC104803235, TRNAG-CCC, LOC104814709, LOC104819518, LOC104813509, LOC104817007,
LOC104814499, LOC104801568, LOC104806999, LOC104800530, LOC104813826, LOC104804821, LOC104804365, LOC104811605, LOC104820302, LOC104808037, LOC104809661, LOC104819064, LOC104809318, LOC104803822, LOC104821297, LOC104805058, LOC104816106, LOC104827651, LOC104824752, LOC104820775, LOC104803948, LOC104821249, LOC104820978, LOC104805710, LOC104805293,
LOC104818815, LOC104806209, LOC104800966, LOC104824401, LOC104818086, LOC104814247, LOC104803762, LOC104805815, LOC104826309, LOC104802827, LOC104803965, LOC104810926, LOC104799814, LOC104811311, LOC104801884, LOC104814810, LOC104813735, LOC104802873, LOC104803866, LOC104804583, LOC104816454, LOC104814557, LOC104822067, LOC104802181, LOC104817282,
LOC104821520, TRNAI-AAU, LOC104821001, LOC104812059, LOC104807590, LOC104811418, LOC104810365, LOC104821596, LOC104814093, LOC104802696, LOC104800314, LOC104822536, LOC104804582, TRNAT-AGU, LOC104813679, LOC104821134, LOC104823080, LOC104802628, LOC104802823, LOC104812752, LOC104814223, LOC104822689, LOC104810589, LOC104820621, LOC104819266,
LOC104814098, LOC104803233, LOC104799766, LOC104824318, LOC104806464, LOC104799697, LOC104820918, LOC104811747, LOC104801571, LOC104827053, LOC104804457, LOC104804003, LOC104814785, LOC104812753, LOC104824645, LOC104811613, LOC104809679, LOC104815437, LOC104824893, LOC104817652, LOC104802176, LOC104816036, LOC104818851, LOC104801587, LOC104819691,
LOC104807027, LOC104812889, LOC104815363, LOC104805275, LOC104816257, LOC104801085, LOC104807441, LOC104807680, LOC104804817, LOC104808725, LOC104826329, LOC104812807, LOC104804128, LOC104812443, LOC104804585, LOC104803743, LOC104800065, LOC104804095, LOC104825939, LOC104806326, LOC104798974, LOC104819304, LOC104810155, LOC104813624, LOC104818420,
LOC104812344, LOC104798593, LOC104822728, LOC104825158, LOC104803962, LOC104825331, LOC104823563, LOC104814518, LOC104817488, LOC104810321, LOC104801488, LOC104820589, LOC104802347, LOC104811645, LOC104826452, LOC104800510, LOC104826946, LOC104810542, LOC104802153, LOC104810302, LOC104802843, LOC104825515, LOC104812954, LOC104810810, LOC104802372,
LOC104810436, LOC104807501, LOC104807448, LOC104808596, LOC104804257, LOC104808765, LOC104817481, LOC104801521, LOC104800170, LOC104801680, LOC104821911, LOC104821288, LOC104824451, LOC104822664, LOC104811646, LOC104801954, LOC104816566, LOC104800034, LOC104820917, LOC104798950, LOC104825629, LOC104808344, LOC104805329, LOC104810572, LOC104808815,
LOC104812094, LOC104802322, LOC104814781, LOC104809304, LOC104798592, LOC104807241, LOC104800772, LOC104799828, LOC104826604, LOC104812693, TRNAF-GAA, LOC104817143, LOC104817907, LOC104825500, LOC104801212, LOC104820683, LOC104827604, LOC104807420, LOC104817781, LOC104822804, LOC104817273, LOC104820418, LOC104805322, LOC104819377, LOC104810508,
LOC104823944, LOC104814303, LOC104820946, LOC104818184, LOC104800775, LOC104814067, LOC104801159, LOC104814138, LOC104820007, LOC104806115, LOC104810861, TRNAE-CUC, LOC104813998, LOC104820653, LOC104819519, LOC104819949, LOC104799578, LOC104823706, LOC104826781, LOC104799162, LOC104801210, LOC104812475, LOC104811676, LOC104816029, LOC104826257,
LOC104804538, LOC104826096, LOC104811654, LOC104802639, TRNAW-CCA, LOC104814509, LOC104816387, LOC104821276, LOC104819855, LOC104827018, LOC104807489, TRNAL-CAA, LOC104814841, LOC104822456, LOC104800866, LOC104825078, LOC104815073, LOC104816315, LOC104809006, LOC104808091, LOC104801178, LOC104815877, LOC104798403, LOC104809755, LOC104815521,
LOC104801179, LOC104821777, LOC104805177, LOC104804380, LOC104823542, LOC104807280, LOC104798618, LOC104817825, LOC104813429, LOC104799847, LOC104821397, LOC104806852, LOC104803945, LOC104805952, LOC104799148, LOC104800677, LOC104817640, LOC104801181, LOC104824807, LOC104805974, LOC104807330, LOC104825930, LOC104821203, LOC104810187, LOC104799540,
LOC104800423, LOC104819917, LOC104821561, LOC104824465, LOC104816192, LOC104815257, LOC104826227, LOC104806748, LOC104803280, LOC104818453, LOC104811407, LOC104809326, LOC104821343, LOC104817170, LOC104813620, LOC104806805, LOC104816195, LOC104807623, LOC104805867, LOC104802990, LOC104812907, LOC104808607, LOC104807547, LOC104819845, LOC104817254,
LOC104806788, LOC104819217, LOC104815934, LOC104818879, LOC104800910, LOC104799672, LOC104811383, LOC104820746, LOC104818978, LOC104824058, LOC104816011, LOC104822523, LOC104812875, LOC104823974, LOC104808227, LOC104808097, LOC104818493, LOC104822720, LOC104811787, TRNAP-AGG, LOC104808095, LOC104827599, LOC104807660, LOC104809758, LOC104827695,
LOC104823304, LOC104813144, LOC104801766, LOC104812888, LOC104825772, LOC104816842, LOC104820134, LOC104815785, LOC104818437, LOC104800868, LOC104806829, LOC104799424, LOC104809641, LOC104810083, LOC104802348, LOC104824060, LOC104809107, LOC104807615, LOC104819024, LOC104808573, LOC104804875, LOC104812454, LOC104802254, LOC104804764, LOC104820450,
LOC104818638, LOC104808274, LOC104809436, LOC104811985, LOC104820911, LOC104800364, LOC104819864, LOC104814958, LOC104821152, LOC104819340, LOC104811708, LOC104820651, LOC104813794, LOC104808357, LOC104810571, LOC104802321, TRNAA-AGC, LOC104809909, LOC104813432, LOC104802988, LOC104799965, LOC104816551, LOC104814183, LOC104813426, LOC104803899,
LOC104803883, TRNAY-GUA, LOC104816605, LOC104807261, LOC104820438, LOC104822005, LOC104812409, LOC104805742, LOC104810464, LOC104802600, LOC104800230, LOC104824094, LOC104808226, LOC104818255, LOC104820702, LOC104816553, LOC104826945, LOC104807599, LOC104819315, LOC104815863, LOC104807325, LOC104802394, LOC104805680, LOC104812866, LOC104824737,
LOC104809959, LOC104801083, LOC104825919, LOC104823930, LOC104818849, LOC104800097, LOC104815457, LOC104823598, LOC104810468, LOC104815990, LOC104809433, LOC104811644, LOC104804869, LOC104815410, LOC104804372, LOC104806292, LOC104812842, LOC104814011, LOC104802831, LOC104804576, LOC104820965, LOC104811452, LOC104806235, LOC104805619, LOC104821028,
LOC104799698, LOC104819098, LOC104806749, LOC104821162, LOC104814494, LOC104798828, LOC104807807, LOC104801547, LOC104825997, LOC104801689, LOC104823306, LOC104807092, LOC104823077, LOC104822442, LOC104808802, TRNAC-GCA, LOC104800854, LOC104810527, LOC104800996, LOC104809581, LOC104801290, LOC104813444, LOC104806482, LOC104820649, LOC104826729,
LOC104816839, LOC104811875, LOC104806727, LOC104821558, LOC104810347, LOC104798688, LOC104821663, LOC104818792, LOC104810068, LOC104813385, LOC104802779, LOC104818455, LOC104808428, LOC104814295, LOC104820660, LOC104798416, LOC104818652, LOC104813321, LOC104802796, LOC104812640, LOC104822843, LOC104827577, LOC104823359, LOC104804096, LOC104812644,
LOC104826038, LOC104812947, LOC104825325, LOC104823151, LOC104817982, LOC104814926, LOC104802330, LOC104806806, LOC104798572, LOC104806204, LOC104802066, LOC104823621, LOC104818186, LOC104827674, LOC104807337, LOC104827347, LOC104810346, LOC104804140, LOC104813676, LOC104798952, LOC104807109, LOC104823361, LOC104823081, LOC104813981, LOC104820926,
LOC104822069, LOC104825516, LOC104801390, LOC104820728, LOC104825941, LOC104823252, LOC104807553, LOC104813542, LOC104805648, LOC104807940, LOC104815005, LOC104821096, LOC104800370, LOC104802482, LOC104814531, LOC104826037, LOC104821177, LOC104825685, LOC104820393, LOC104826004, LOC104809669, LOC104811720, LOC104803550, LOC104807349, LOC104819409,
LOC104812713, LOC104826589, LOC104812669, LOC104802077, LOC104815523, LOC104810271, LOC104825110, LOC104811792, LOC104817684, LOC104818643, LOC104822293, LOC104802071, LOC104800195, LOC104816653, LOC104808204, LOC104827618, LOC104801696, LOC104806195, LOC104809370, LOC104800512, LOC104808679, LOC104803872, LOC104807416, LOC104803571, LOC104813051,
LOC104803271, LOC104803631, LOC104800526, LOC104822233, LOC104803068, LOC104821730, LOC104801888, LOC104824707, LOC104806877, LOC104815486, LOC104806669, LOC104803864, LOC104821906, LOC104799706, LOC104806407, LOC104826874, LOC104819801, LOC104799616, LOC104807596, LOC104799465, LOC104815696, LOC104813969, LOC104805206, LOC104802099, LOC104810535,
LOC104817762, LOC104816820, LOC104811642, LOC104808350, LOC104810820, LOC104812845, LOC104817409, LOC104823449, LOC104803216, LOC104803067, LOC104807798, LOC104821725, LOC104810078, LOC104819652, LOC104817889, LOC104801284, LOC104823972, LOC104809449, LOC104818284, LOC104810524, LOC104819253, LOC104812006, LOC104813410, LOC104807235, LOC104815997,
LOC104827407, LOC104818436, LOC104819875, LOC104808641, LOC104801380, LOC104805951, LOC104825918, LOC104811527, LOC104799870, LOC104805276, LOC104814398, LOC104824051, LOC104798467, LOC104815468, LOC104816996, LOC104827169, LOC104819851, LOC104804375, LOC104811481, LOC104803505, LOC104808092, LOC104818445, LOC104808127, LOC104811627, LOC104798953,
LOC104813677, LOC104812814, LOC104826981, LOC104801296, LOC104807705, LOC104804589, LOC104812919, LOC104810142, LOC104820947, LOC104821693, LOC104824063, LOC104812233, LOC104798522, LOC104821986, LOC104806587, LOC104801155, LOC104799532, LOC104809061, LOC104815938, LOC104804811, LOC104822951, LOC104827036, LOC104814204, LOC104801700, LOC104798960,
LOC104821367, LOC104803806, LOC104819243, LOC104812100, LOC104801043, LOC104808722, LOC104801439, LOC104803514, LOC104817166, LOC104818108, LOC104815607, LOC104823854, LOC104807930, LOC104813681, LOC104825303, LOC104817545, LOC104818372, LOC104805188, LOC104822725, LOC104801767, LOC104825389, LOC104826955, LOC104804592, LOC104817461, LOC104806946,
LOC104816696, LOC104826923, LOC104824384, LOC104805578, LOC104825773, LOC104821460, LOC104819509, LOC104803863, LOC104827123, LOC104807433, LOC104811248, LOC104809845, LOC104801534, LOC104820590, LOC104804689, LOC104799787, LOC104824393, LOC104821802, LOC104803214, LOC104820190, LOC104827336, LOC104816288, LOC104803975, LOC104818339, LOC104817665,
LOC104806130, LOC104825579, LOC104815470, LOC104811580, LOC104819813, LOC104820847, LOC104808828, LOC104814496, LOC104822274, LOC104800118, LOC104819852, LOC104806296, LOC104800086, LOC104809056, LOC104800558, LOC104801209, LOC104807279, LOC104815752, LOC104815006, LOC104804544, LOC104821244, LOC104822298, LOC104805633, LOC104805327, LOC104818460,
LOC104826884, LOC104812410, LOC104805820, LOC104815520, LOC104806864, LOC104814573, LOC104825420, LOC104824827, LOC104817981, LOC104805474, LOC104812740, LOC104820581, LOC104815935, LOC104807968, LOC104802966, LOC104801850, LOC104826061, LOC104814869, LOC104824064, LOC104827052, LOC104813847, LOC104817180, LOC104800213, LOC104817844

Regulon: LOC104826213 targets
Product: ethylene-responsive transcription factor 15-like
